Glycine and Serine Metabolism in Legionella fallonii LLAP 10
Subsystem of EMBL GEMs Legionella fallonii LLAP 10, a genome-scale metabolic model of Legionella fallonii LLAP 10. It holds 9 reactions and 11 genes.
The model file names no subsystems; reactions are grouped by the subsystem or pathway that their identifiers have in BiGG, VMH, KEGG or MetaCyc, so a group may be only a fragment of its pathway.

1. D-serine dehydrogenase (DSERDHr)
   NADP+ + D-Serine ⇌ 2-Aminomalonate semialdehyde + H+ + NADPH  (cytosol)
   Genes: WP_045094586.1

2. L-serine dehydrogenase (LSERDHr), EC 1.1.1.276
   NADP+ + L-Serine ⇌ 2-Aminomalonate semialdehyde + H+ + NADPH  (cytosol)
   Genes: WP_045094586.1

3. Phosphoglycerate dehydrogenase (PGCD), EC 1.1.1.95
   3-Phospho-D-glycerate + NAD+ → 3-Phosphohydroxypyruvate + H+ + NADH  (cytosol)
   Genes: WP_045095674.1 or WP_045097112.1

4. Phosphoserine transaminase (PSERT), EC 2.6.1.52
   3-Phosphohydroxypyruvate + L-Glutamate → 2-Oxoglutarate + O-Phospho-L-serine  (cytosol)
   Genes: WP_045095398.1 or WP_045097114.1

5. Phosphoserine phosphatase (L-serine) (PSP_L), EC 3.1.3.3
   H2O + O-Phospho-L-serine → Phosphate + L-Serine  (cytosol)
   Genes: WP_045096377.1

6. Glycine hydroxymethyltransferase, reversible (GHMT2r), EC 2.1.2.1
   L-Serine + 5,6,7,8-Tetrahydrofolate ⇌ Glycine + H2O + 5,10-Methylenetetrahydrofolate  (cytosol)
   Genes: WP_045095984.1

7. Glycine C-acetyltransferase (GLYAT), EC 2.3.1.37
   Acetyl-CoA + Glycine ⇌ L-2-Amino-3-oxobutanoate + CoA  (cytosol)
   Genes: WP_045094778.1 or WP_052674051.1

8. L-serine deaminase (SERD_L), EC 4.3.1.19
   L-Serine → Ammonium + Pyruvate  (cytosol)
   Genes: WP_045094967.1

9. L-threonine dehydrogenase (THRD), EC 1.1.1.103
   NAD+ + L-Threonine → L-2-Amino-3-oxobutanoate + H+ + NADH  (cytosol)
   Genes: WP_045097361.1

Genes: WP_045094586.1, WP_045095984.1, WP_045094778.1, WP_052674051.1, WP_045095674.1, WP_045097112.1, WP_045095398.1, WP_045097114.1, WP_045096377.1, WP_045094967.1, WP_045097361.1